KDO(2)-lipid A biosynthesis in Corallococcus coralloides DSM 2259

Class: Glycolipid biosynthesis. Proteins placed by automatic annotation (unreviewed entries).

Other members. Genes: acpP (COCOR_02627, H8MTT6)
